Glycerolipid metabolism - Beta vulgaris (sugar beet)
KEGG pathway bvg00561
Organism: Beta vulgaris (sugar beet) (Eukaryotes > Plants > Eudicots > Goosefoot family)
Projected from a reference pathway through KEGG orthologs, so not all of it need apply to this organism.
Class: Metabolism > Lipid metabolism

Triacylglycerol biosynthesis (module M00089, complete in this genome):
1) sn-Glycerol 3-phosphate => 1-Acyl-sn-glycerol 3-phosphate. sn-Glycerol 3-phosphate + Acyl-CoA <=> 1-Acyl-sn-glycerol 3-phosphate + CoA (R00851, EC 2.3.1.15). Catalysed by glycerol-3-phosphate O-acyltransferase: 104893033; glycerol-3-phosphate O-acyltransferase 3/4: 104903833, 104888688; glycerol-3-phosphate acyltransferase: 104902948, 104903399, 104890867, 104892373, 104887286, 104904415, 104894797, 104895182.
2) 1-Acyl-sn-glycerol 3-phosphate => Phosphatidate. Phosphatidate + CoA <=> 1-Acyl-sn-glycerol 3-phosphate + Acyl-CoA (R02241, EC 2.3.1.51). Catalysed by 1-acyl-sn-glycerol-3-phosphate acyltransferase: 104888751; lysophosphatidate acyltransferase: 104891679; lysocardiolipin and lysophospholipid acyltransferase: LOC104904397 (104904397); lysophospholipid acyltransferase: 104906445; lysophosphatidic acid acyltransferase / lysophosphatidylinositol acyltransferase: LOC104889972 (104889972), LOC104889272 (104889272); TAG lipase / steryl ester hydrolase / phospholipase A2 / LPA acyltransferase: 104889439.
3) Phosphatidate => 1,2-Diacyl-sn-glycerol. Phosphatidate + H2O <=> 1,2-Diacyl-sn-glycerol + Orthophosphate (R02239, EC 3.1.3.4). Catalysed by phosphatidate phosphatase LPIN: LOC104905849 (104905849), LOC104898771 (104898771); diacylglycerol diphosphate phosphatase / phosphatidate phosphatase: 104896652, 104896654.
4) 1,2-Diacyl-sn-glycerol => Triacylglycerol. Triacylglycerol + CoA <=> 1,2-Diacyl-sn-glycerol + Acyl-CoA (R02251, EC 2.3.1.20). Catalysed by diacylglycerol O-acyltransferase 1: 104909051; diacylglycerol O-acyltransferase 2, plant: 104896112; diacylglycerol O-acyltransferase 3, plant: 104906934.

Acylglycerol degradation (module M00098, complete in this genome):
1) Triacylglycerol => 1,2-Diacyl-sn-glycerol. Triacylglycerol + H2O <=> 1,2-Diacyl-sn-glycerol + Fatty acid (R02250, EC 3.1.1.3). Catalysed by TAG lipase / steryl ester hydrolase / phospholipase A2 / LPA acyltransferase: 104889439.
2) 1,2-Diacyl-sn-glycerol => 1-Acylglycerol. 1,2-Diacyl-sn-glycerol + H2O <=> 1-Acylglycerol + Fatty acid (R02687, EC 3.1.1.3). Catalysed by TAG lipase / steryl ester hydrolase / phospholipase A2 / LPA acyltransferase: 104889439.
3) 1-Acylglycerol => Glycerol. 1-Acylglycerol + H2O <=> Glycerol + Fatty acid (R01351, EC 3.1.1.23). Catalysed by acylglycerol lipase: 104894329, 104900771.

Sulfoquinovosyldiacylglycerol (SQDG) biosynthesis, glucose-1P => SQDG (module M01048, complete in this genome):
1) D-Glucose 1-phosphate => UDP-glucose. UTP + D-Glucose 1-phosphate <=> Diphosphate + UDP-glucose (R00289, EC 2.7.7.9). Catalysed by UTP---glucose-1-phosphate uridylyltransferase: 104906066.
2) UDP-glucose => UDP-6-sulfoquinovose. UDP-glucose + Sulfite <=> UDP-6-sulfoquinovose + H2O (R05775, EC 3.13.1.1). Catalysed by UDP-sulfoquinovose synthase: 104886625.
3) UDP-6-sulfoquinovose + 1,2-Diacyl-sn-glycerol => Sulfoquinovosyldiacylglycerol. UDP-6-sulfoquinovose + 1,2-Diacyl-sn-glycerol <=> Sulfoquinovosyldiacylglycerol + UDP (R06867). Catalysed by sulfoquinovosyltransferase: 104893676.

Further reactions:
  sn-Glycerol 3-phosphate => Glycerol. sn-Glycerol 3-phosphate + H2O <=> Glycerol + Orthophosphate (R00841, EC 3.1.3.21). Catalysed by (DL)-glycerol-3-phosphatase: 104902409.
  Glycerol => sn-Glycerol 3-phosphate. ATP + Glycerol <=> ADP + sn-Glycerol 3-phosphate (R00847, EC 2.7.1.30). Catalysed by glycerol kinase: 104904546.
  1,2-Diacyl-sn-glycerol => Phosphatidate. ATP + 1,2-Diacyl-sn-glycerol <=> ADP + Phosphatidate (R02240, EC 2.7.1.107). Catalysed by diacylglycerol kinase (ATP): 104902434, 104903035, 104890552, 104893966.
  1,2-Diacyl-3-beta-D-galactosyl-sn-glycerol => Digalactosyl-diacylglycerol. 1,2-Diacyl-3-beta-D-galactosyl-sn-glycerol + UDP-alpha-D-galactose <=> Digalactosyl-diacylglycerol + UDP (R04469, EC 2.4.1.241). Catalysed by digalactosyldiacylglycerol synthase: 104892100, 104888511.
  Digalactosyl-diacylglycerol => 1,2-Diacyl-3-beta-D-galactosyl-sn-glycerol. Digalactosyl-diacylglycerol + H2O <=> 1,2-Diacyl-3-beta-D-galactosyl-sn-glycerol + D-Galactose (R04470, EC 3.2.1.22). Catalysed by alpha-galactosidase: LOC104887650 (104887650), LOC104886632 (104886632), LOC104886631 (104886631).
  1,2-Diacyl-3-beta-D-galactosyl-sn-glycerol => 1,2-Diacyl-3-O-[beta-D-galactosyl-(1->6)-beta-D-galactosyl]-sn-glycerol. 2 1,2-Diacyl-3-beta-D-galactosyl-sn-glycerol <=> 1,2-Diacyl-3-O-[beta-D-galactosyl-(1->6)-beta-D-galactosyl]-sn-glycerol + 1,2-Diacyl-sn-glycerol (R04472, EC 2.4.1.184). Catalysed by galactolipid galactosyltransferase: 104888504.
  1,2-Diacyl-sn-glycerol => 1,2-Diacyl-3-beta-D-galactosyl-sn-glycerol. UDP-alpha-D-galactose + 1,2-Diacyl-sn-glycerol <=> UDP + 1,2-Diacyl-3-beta-D-galactosyl-sn-glycerol (R02691, EC 2.4.1.46). Catalysed by 1,2-diacylglycerol 3-beta-galactosyltransferase: 104901921, 104887802.
  1,2-Diacyl-sn-glycerol => Triacylglycerol. Phospholipid + 1,2-Diacyl-sn-glycerol <=> Lysophospholipid + Triacylglycerol (R05333, EC 2.3.1.158). Catalysed by phospholipid:diacylglycerol acyltransferase: LOC104883605 (104883605), LOC104899770 (104899770).
  D-Glyceraldehyde <=> D-Glycerate. D-Glyceraldehyde + NAD+ + H2O <=> D-Glycerate + NADH + H+ (R01752, EC 1.2.1.3). Catalysed by aldehyde dehydrogenase (NAD+): 104889977, 104890532, 104891026, 104897405, 104897407, 104897406, 104894249, 104895106; aldehyde dehydrogenase family 7 member A1: 104899742.
  D-Glycerate => 3-Phospho-D-glycerate. ATP + D-Glycerate <=> ADP + 3-Phospho-D-glycerate (R01514, EC 2.7.1.31). Catalysed by D-glycerate 3-kinase: LOC104904633 (104904633).
  Glycerol <=> D-Glyceraldehyde. Glycerol + NADP+ <=> D-Glyceraldehyde + NADPH + H+ (R01041, EC 1.1.1.2). Catalysed by alcohol dehydrogenase (NADP+): LOC104888999 (104888999), LOC104898246 (104898246), LOC104893170 (104893170), LOC104893169 (104893169).

Modules complete in this genome:
  Acylglycerol degradation (M00098)
  Triacylglycerol biosynthesis (M00089)
  Sulfoquinovosyldiacylglycerol (SQDG) biosynthesis, glucose-1P => SQDG (M01048)
